L-isoleucine biosynthesis in Linnemannia elongata AG-77

Class: Amino-acid biosynthesis. Proteins placed by automatic annotation (unreviewed entries).

Sub-pathway: 2-oxobutanoate from L-threonine
Step 1 of 1: threonine ammonia-lyase (EC 4.3.1.19). Genes: K457DRAFT_67181 (A0A197KDR1)
  L-threonine = 2-oxobutanoate + NH4(+) [RHEA:22108]

Sub-pathway: L-isoleucine from 2-oxobutanoate
Step 1 of 4: acetolactate synthase (EC 2.2.1.6). Genes: K457DRAFT_598411 (A0A197JU49)
  2 pyruvate + H(+) = (2S)-2-acetolactate + CO2 [RHEA:25249]
Step 3 of 4: dihydroxy-acid dehydratase (EC 4.2.1.9). Genes: K457DRAFT_142536 (A0A197JER9)
  (2R)-2,3-dihydroxy-3-methylbutanoate = 3-methyl-2-oxobutanoate + H2O [RHEA:24809]
  (2R,3R)-2,3-dihydroxy-3-methylpentanoate = (S)-3-methyl-2-oxopentanoate + H2O [RHEA:27694]

Not placed at a step:
Other members. Genes: K457DRAFT_139081 (A0A197JRY5), K457DRAFT_139078 (A0A197JSL7), K457DRAFT_70348 (A0A197K553), K457DRAFT_153458 (A0A197K861)
